Organism: Amycolatopsis camponoti. Proteins placed by automatic annotation (unreviewed entries).

Member: pyrroloquinoline-quinone synthase (EC 1.3.3.11). Genes: pqqC (AA23TX_00804, A0A6I8LFD0)
  6-(2-amino-2-carboxyethyl)-7,8-dioxo-1,2,3,4,7,8-hexahydroquinoline-2,4-dicarboxylate + 3 O2 = pyrroloquinoline quinone + 2 H2O2 + 2 H2O + H(+) [RHEA:10692]
Member: PqqA peptide cyclase (EC 1.21.98.4). Genes: pqqE (AA23TX_00802, A0A6I8LFH3)
  [PQQ precursor protein] + S-adenosyl-L-methionine = E-Y cross-linked-[PQQ precursor protein] + 5'-deoxyadenosine + L-methionine + H(+) [RHEA:56836]
Other members. Genes: AA23TX_00805 (A0A6I8LEJ3), AA23TX_00803 (A0A6I8LFV1), pqqB (AA23TX_00801, A0A6I8LFW1)

Pathway: pyrroloquinoline quinone biosynthesis (cofactor biosynthesis) in Amycolatopsis camponoti.
